Molybdopterin biosynthesis in Tepidibacter thalassicus DSM 15285

Class: Cofactor biosynthesis. Proteins placed by automatic annotation (unreviewed entries).

Member: molybdopterin molybdotransferase (EC 2.10.1.1). Genes: SAMN02744040_01077 (A0A1M5QSD0), SAMN02744040_01078 (A0A1M5QTT2)
  adenylyl-molybdopterin + molybdate = Mo-molybdopterin + AMP + H(+) [RHEA:35047]
Member: GTP 3',8-cyclase (EC 4.1.99.22). Genes: moaA (SAMN02744040_01079, A0A1M5QT15)
  GTP + AH2 + S-adenosyl-L-methionine = (8S)-3',8-cyclo-7,8-dihydroguanosine 5'-triphosphate + 5'-deoxyadenosine + L-methionine + A + H(+) [RHEA:49576]
Member: cyclic pyranopterin monophosphate synthase (EC 4.6.1.17). Genes: moaC (SAMN02744040_01080, A0A1M5QSW7)
  (8S)-3',8-cyclo-7,8-dihydroguanosine 5'-triphosphate = cyclic pyranopterin phosphate + diphosphate [RHEA:49580]
Other members. Genes: SAMN02744040_01071 (A0A1M5QS01)
